# Peroxisome - Pseudodesulfovibrio cashew
KEGG pathway psel04146
Organism: Pseudodesulfovibrio cashew (Prokaryotes > Bacteria > Thermodesulfobacteriota > Pseudodesulfovibrio)
Derived from the reference map by orthology, which does not show that the pathway is active here.
Class: Cellular Processes > Transport and catabolism

Peroxisomes are essential organelles that play a key role in redox signalling and lipid homeostasis. They contribute to many crucial metabolic processes such as fatty acid oxidation, biosynthesis of ether lipids and free radical detoxification. The biogenesis of peroxisomes starts with the early peroxins PEX3, PEX16 and PEX19 and proceeds via several steps. The import of membrane proteins into peroxisomes needs PEX19 for recognition, targeting and insertion via docking at PEX3. Matrix proteins in the cytosol are recognized by peroxisomal targeting signals (PTS) and transported to the docking complex at the peroxisomal membrane. Peroxisomes' deficiencies lead to severe and often fatal inherited peroxisomal disorders (PD). PDs are usually classified in two groups. The first group is disorders of peroxisome biogenesis which include Zellweger syndrome, and the second group is single peroxisomal enzyme deficiencies.

Genes:
- GM415_00655: AMP-binding protein [K01897; EC 6.2.1.3]
- GM415_02095: AMP-binding protein [K01897; EC 6.2.1.3]
- GM415_07730: AMP-binding protein [K01897; EC 6.2.1.3]
- GM415_00870: NADP-dependent isocitrate dehydrogenase [K00031; EC 1.1.1.42]
- GM415_09335: catalase [K03781; EC 1.11.1.6]
